Organism: Pseudidiomarina halophila. Proteins placed by automatic annotation (unreviewed entries).

Member: long-chain-acyl-CoA dehydrogenase (EC 1.3.8.8); medium-chain acyl-CoA dehydrogenase (EC 1.3.8.7). Genes: CWI69_01750 (A0A432XZL3), fadE (CWI69_05085, A0A432Y1F1)
  a long-chain 2,3-saturated fatty acyl-CoA + oxidized [electron-transfer flavoprotein] + H(+) = a long-chain (2E)-enoyl-CoA + reduced [electron-transfer flavoprotein] [RHEA:17721]
  a medium-chain 2,3-saturated fatty acyl-CoA + oxidized [electron-transfer flavoprotein] + H(+) = a medium-chain (2E)-enoyl-CoA + reduced [electron-transfer flavoprotein] [RHEA:14477]
Member: acetyl-CoA C-acyltransferase (EC 2.3.1.16). Genes: fadA (CWI69_06480, A0A432XVC4)
  an acyl-CoA + acetyl-CoA = a 3-oxoacyl-CoA + CoA [RHEA:21564]
Member: 3-hydroxyacyl-CoA dehydrogenase (EC 1.1.1.35). Genes: CWI69_06485 (A0A432XVR3), CWI69_01300 (A0A432XZP6)
  a (3S)-3-hydroxyacyl-CoA + NAD(+) = a 3-oxoacyl-CoA + NADH + H(+) [RHEA:22432]

Pathway: fatty acid beta-oxidation (lipid metabolism) in Pseudidiomarina halophila.
